One subsystem of AGORA2 Enterococcus faecalis ERR1203928, a genome-scale metabolic model of Enterococcus faecalis ERR1203928, version 2.01: 3 reactions and 1 gene.

- H2O + 1D-myo-inositol 1-phosphate(2-) → myo-inositol + phosphate in the cytosol. Myo-Inositol 1-Phosphatase (EC 3.1.3.25), encoded by ERR1203928.contigs.RAST.CDS.2524.
- H2O + 1D-myo-inositol 3-phosphate(2-) → myo-inositol + phosphate in the cytosol. Myo-Inositol 3-Phosphatase (EC 3.1.3.25), encoded by ERR1203928.contigs.RAST.CDS.2524.
- H2O + 1D-myo-inositol 4-phosphate(2-) → myo-inositol + phosphate in the cytosol. Myo-Inositol 4-Phosphatase (EC 3.1.3.25), encoded by ERR1203928.contigs.RAST.CDS.2524.

Subsystem: Inositol phosphate metabolism